Phenylalanine metabolism - Dermacentor albipictus (winter tick)
KEGG pathway dalb00360
Organism: Dermacentor albipictus (winter tick) (Eukaryotes > Animals > other Arthropods > Chelicerates)
Projected from a reference pathway through KEGG orthologs, so not all of it need apply to this organism.
Class: Metabolism > Amino acid metabolism

[Reactions]
- Phenylpyruvate <=> L-Phenylalanine. L-Phenylalanine + 2-Oxoglutarate <=> Phenylpyruvate + L-Glutamate (R00694, EC 2.6.1.1, 2.6.1.5). Catalysed by tyrosine aminotransferase: Tat (135903140); aspartate aminotransferase, cytoplasmic: Got1 (135901472); aspartate aminotransferase, mitochondrial: Got2 (135906268).
- Phenylpyruvate => 2-Hydroxyphenylacetate. Phenylpyruvate + Oxygen <=> 2-Hydroxyphenylacetate + CO2 (R01372, EC 1.13.11.27). Catalysed by 4-hydroxyphenylpyruvate dioxygenase: Hpd (135900743).
- Phenylacetaldehyde <=> Phenylacetic acid. Phenylacetaldehyde + NAD+ + H2O <=> Phenylacetic acid + NADH + H+ (R02536, EC 1.2.1.5). Catalysed by aldehyde dehydrogenase (NAD(P)+): Aldh-III (139049679).
- Phenylacetaldehyde <=> Phenylacetic acid. Phenylacetaldehyde + NADP+ + H2O <=> Phenylacetic acid + NADPH + H+ (R02537, EC 1.2.1.5). Catalysed by aldehyde dehydrogenase (NAD(P)+): Aldh-III.
- Phenylpyruvate <=> 2-Hydroxy-3-phenylpropenoate (R01378, EC 5.3.2.1). Catalysed by phenylpyruvate tautomerase: 139056252.
- L-Phenylalanine => Phenethylamine. L-Phenylalanine <=> Phenethylamine + CO2 (R00699, EC 4.1.1.28). Catalysed by aromatic-L-amino-acid/L-tryptophan decarboxylase: 135906030.
- Phenethylamine <=> Phenylacetaldehyde. Phenethylamine + Oxygen + H2O <=> Phenylacetaldehyde + Ammonia + Hydrogen peroxide (R02613, EC 1.4.3.4). Catalysed by monoamine oxidase: 135913624, 135914670.
- L-Phenylalanine => L-Tyrosine. Tetrahydrobiopterin + L-Phenylalanine + Oxygen <=> Dihydrobiopterin + L-Tyrosine + H2O (R01795, EC 1.14.16.1). Catalysed by phenylalanine-4-hydroxylase: Hn (135912241).
